Glyoxylate and dicarboxylate metabolism in unclassified Lachnoclostridium (metagenomic species pangenome msp_0750)
Subsystem of Gut microbiome atlas model msp_0750, a genome-scale metabolic model of unclassified Lachnoclostridium (metagenomic species pangenome msp_0750). It holds 12 reactions.
The model file names no subsystems; reactions are grouped by the subsystem or pathway that their identifiers have in BiGG, VMH, KEGG or MetaCyc, so a group may be only a fragment of its pathway.

1. 4-Hydroxy-2-oxoglutarate glyoxylate-lyase, EC 4.1.3.16, 4.1.1.3, 4.1.2.14
   4-Hydroxy-2-oxoglutarate => Pyruvate + Glyoxalate  (cytosol)

2. Glycolate:NAD+ oxidoreductase, EC 1.1.1.26, 1.1.1.29
   NADH + Glyoxalate + H+ => NAD + Glycolate  (cytosol)

3. (S)-2-Hydroxy-acid:oxygen 2-oxidoreductase, EC 1.1.3.15
   O2 + Glycolate => H2O2 + Glyoxalate  (cytosol)

4. Formate:NAD+ oxidoreductase, EC 1.2.1.2
   NAD + Formate => NADH + CO2  (cytosol)

5. glycine synthase, EC 2.1.2.10
   NAD + Glycine + Tetrahydrofolate <=> NADH + CO2 + NH3 + 5-10-Methylenetetrahydrofolate  (cytosol)

6. 2-Phosphoglycolate phosphohydrolase, EC 3.1.3.18
   H2O + 2-Phosphoglycolate => Phosphate + H+ + Glycolate  (cytosol)

7. (R)-Glycerate:NAD+ oxidoreductase, EC 1.1.1.60
   NADH + H+ + Tartronate semialdehyde => NAD + Glycerate  (cytosol)

8. (R)-Glycerate:NADP+ oxidoreductase, EC 1.1.1.60
   NADPH + H+ + Tartronate semialdehyde => NADP + Glycerate  (cytosol)

9. Glycol:NAD+ oxidoreductase, EC 1.1.1.77
   NAD + 1,2-Ethanediol <=> NADH + H+ + Glycolaldehyde  (cytosol)

10. glycolaldehyde:NAD+ oxidoreductase, EC 1.2.1.21
   H2O + NAD + Glycolaldehyde => NADH + 2 H+ + Glycolate  (cytosol)

11. (3R)-3-Hydroxybutanoyl-CoA hydro-lyase, EC 4.2.1.55
   (R)-3-Hydroxybutanoyl-CoA <=> H2O + Crotonyl-CoA  (cytosol)

12. L-Glutamate:ferredoxin oxidoreductase (transaminating), EC 1.4.7.1
   2-Oxoglutarate + L-Glutamine + 2 H+ + 2 Reducedferredoxin => 2 L-Glutamate + 2 Oxidizedferredoxin  (cytosol)